# Phytohormone action > auxin > biosynthesis > indole-3-pyruvic acid (IPyA) pathway > flavin-dependent monooxygenase (YUCCA)

Organism: Lactuca sativa
Source: MapMan bin assignment (PLAZA 5.0)

Genes assigned to this bin (15):
Lsat_1_v5_gn_1_48821, Lsat_1_v5_gn_0_18481, Lsat_1_v5_gn_9_5281, Lsat_1_v5_gn_8_105320, Lsat_1_v5_gn_5_179241, Lsat_1_v5_gn_5_102621, Lsat_1_v5_gn_2_41820, Lsat_1_v5_gn_1_42980, Lsat_1_v5_gn_2_76701, Lsat_1_v5_gn_8_90501, Lsat_1_v5_gn_0_18561, Lsat_1_v5_gn_6_61721, Lsat_1_v5_gn_3_28461, Lsat_1_v5_gn_9_11920, Lsat_1_v5_gn_3_83960

Identifier: 11.2.1.1.2
Parent bin: Phytohormone action > auxin > biosynthesis > indole-3-pyruvic acid (IPyA) pathway
